Citrate cycle (TCA cycle) - Rhodococcus opacus PD630
KEGG pathway roa00020
Organism: Rhodococcus opacus PD630 (Prokaryotes > Bacteria > Actinomycetota > Rhodococcus)
Derived from the reference map by orthology, which does not show that the pathway is active here.
Class: Metabolism > Carbohydrate metabolism

The citrate cycle (TCA cycle, Krebs cycle) is an important aerobic pathway for the final steps of the oxidation of carbohydrates and fatty acids. The cycle starts with acetyl-CoA, the activated form of acetate, derived from glycolysis and pyruvate oxidation for carbohydrates and from beta oxidation of fatty acids. The two-carbon acetyl group in acetyl-CoA is transferred to the four-carbon compound of oxaloacetate to form the six-carbon compound of citrate. In a series of reactions two carbons in citrate are oxidized to CO2 and the reaction pathway supplies NADH for use in the oxidative phosphorylation and other metabolic processes. The pathway also supplies important precursor metabolites including 2-oxoglutarate. At the end of the cycle the remaining four-carbon part is transformed back to oxaloacetate. According to the genome sequence data, many organisms seem to lack genes for the full cycle, but contain genes for specific segments.

[Citrate cycle (TCA cycle, Krebs cycle) (module M00009, complete in this genome)]
1. Acetyl-CoA + Oxaloacetate <=> Citrate. Citrate + CoA <=> Acetyl-CoA + H2O + Oxaloacetate (R00351, EC 2.3.3.1, 2.3.3.5). Catalysed by citrate synthase: Pd630_LPD01510, Pd630_LPD01514, Pd630_LPD04444, Pd630_LPD05750.
2. Citrate <=> Isocitrate. Citrate <=> cis-Aconitate + H2O (R01325, EC 4.2.1.3). Catalysed by aconitate hydratase: Pd630_LPD03957. Then: Isocitrate <=> cis-Aconitate + H2O (R01900, EC 4.2.1.3). Catalysed by aconitate hydratase: Pd630_LPD03957. Alternatively: Citrate <=> Isocitrate (R01324, EC 4.2.1.3). Catalysed by aconitate hydratase: Pd630_LPD03957.
3. Isocitrate => 2-Oxoglutarate. Isocitrate + NADP+ <=> Oxalosuccinate + NADPH + H+ (R01899, EC 1.1.1.42). Catalysed by isocitrate dehydrogenase: Pd630_LPD02889, Pd630_LPD04838. Then: Oxalosuccinate <=> 2-Oxoglutarate + CO2 (R00268, EC 1.1.1.42). Catalysed by isocitrate dehydrogenase: Pd630_LPD02889, Pd630_LPD04838. Alternatively: Isocitrate + NADP+ <=> 2-Oxoglutarate + CO2 + NADPH + H+ (R00267, EC 1.1.1.42). Catalysed by isocitrate dehydrogenase: Pd630_LPD02889, Pd630_LPD04838.
4. 2-Oxoglutarate + Enzyme N6-(lipoyl)lysine => [Dihydrolipoyllysine-residue succinyltransferase] S-succinyldihydrolipoyllysine. 2-Oxoglutarate + Thiamin diphosphate <=> 3-Carboxy-1-hydroxypropyl-ThPP + CO2 (R00621, EC 1.2.4.2). Catalysed by multifunctional 2-oxoglutarate metabolism enzyme: Pd630_LPD02650. Then: 3-Carboxy-1-hydroxypropyl-ThPP + Enzyme N6-(lipoyl)lysine <=> [Dihydrolipoyllysine-residue succinyltransferase] S-succinyldihydrolipoyllysine + Thiamin diphosphate (R03316, EC 1.2.4.2). Catalysed by multifunctional 2-oxoglutarate metabolism enzyme: Pd630_LPD02650. Alternatively: 2-Oxoglutarate + Enzyme N6-(lipoyl)lysine <=> [Dihydrolipoyllysine-residue succinyltransferase] S-succinyldihydrolipoyllysine + CO2 (R01700, EC 1.2.4.2). Catalysed by multifunctional 2-oxoglutarate metabolism enzyme: Pd630_LPD02650.
5. [Dihydrolipoyllysine-residue succinyltransferase] S-succinyldihydrolipoyllysine <=> Succinyl-CoA + Enzyme N6-(dihydrolipoyl)lysine. Succinyl-CoA + Enzyme N6-(dihydrolipoyl)lysine <=> CoA + [Dihydrolipoyllysine-residue succinyltransferase] S-succinyldihydrolipoyllysine (R02570, EC 2.3.1.61). Catalysed by multifunctional 2-oxoglutarate metabolism enzyme: Pd630_LPD02650.
6. Enzyme N6-(dihydrolipoyl)lysine <=> Enzyme N6-(lipoyl)lysine. Enzyme N6-(dihydrolipoyl)lysine + NAD+ <=> Enzyme N6-(lipoyl)lysine + NADH + H+ (R07618, EC 1.8.1.4). Catalysed by dihydrolipoyl dehydrogenase: Pd630_LPD01804, Pd630_LPD06320, Pd630_LPD07161, Pd630_LPD07578, Pd630_LPD07696, Pd630_LPD16176.
  Alternative to steps 4-5: 2-Oxoglutarate <=> Succinyl-CoA. 2 Reduced ferredoxin + Succinyl-CoA + CO2 + 2 H+ <=> 2 Oxidized ferredoxin + 2-Oxoglutarate + CoA (R01197, EC 1.2.7.11, 1.2.7.3). Catalysed by 2-oxoglutarate/2-oxoacid ferredoxin oxidoreductase subunit alpha: Pd630_LPD06586; 2-oxoglutarate/2-oxoacid ferredoxin oxidoreductase subunit beta: Pd630_LPD06585.
7. Succinyl-CoA <=> Succinate. ATP + Succinate + CoA <=> ADP + Orthophosphate + Succinyl-CoA (R00405, EC 6.2.1.5). Catalysed by succinyl-CoA synthetase alpha subunit: Pd630_LPD02173; succinyl-CoA synthetase beta subunit: Pd630_LPD02172.
8. Succinate <=> Fumarate. Quinone + Succinate <=> Hydroquinone + Fumarate (R02164, EC 1.3.5.1). Catalysed by succinate dehydrogenase flavoprotein subunit: Pd630_LPD02897, Pd630_LPD05143; succinate dehydrogenase iron-sulfur subunit: Pd630_LPD02896, Pd630_LPD05142; succinate dehydrogenase cytochrome b subunit: Pd630_LPD02899; succinate dehydrogenase membrane anchor subunit: Pd630_LPD02898.
9. Fumarate <=> (S)-Malate. (S)-Malate <=> Fumarate + H2O (R01082, EC 4.2.1.2). Catalysed by fumarate hydratase, class I: Pd630_LPD02529; fumarate hydratase, class II: Pd630_LPD02491.
10. (S)-Malate => Oxaloacetate. (S)-Malate + NAD+ <=> Oxaloacetate + NADH + H+ (R00342, EC 1.1.1.37). Catalysed by malate dehydrogenase: Pd630_LPD02895. Alternatively: (S)-Malate + Quinone <=> Oxaloacetate + Hydroquinone (R00361, EC 1.1.5.4). Catalysed by malate dehydrogenase (quinone): Pd630_LPD03271.

[Pyruvate oxidation, pyruvate => acetyl-CoA (module M00307, complete in this genome)]
1. Pyruvate + Thiamin diphosphate => 2-(alpha-Hydroxyethyl)thiamine diphosphate. Pyruvate + Thiamin diphosphate <=> 2-(alpha-Hydroxyethyl)thiamine diphosphate + CO2 (R00014, EC 1.2.4.1). Catalysed by pyruvate dehydrogenase E1 component: Pd630_LPD05298, Pd630_LPD06794, Pd630_LPD07564.
2. 2-(alpha-Hydroxyethyl)thiamine diphosphate + Enzyme N6-(lipoyl)lysine <=> [Dihydrolipoyllysine-residue acetyltransferase] S-acetyldihydrolipoyllysine + Thiamin diphosphate (R03270, EC 1.2.4.1). Catalysed by pyruvate dehydrogenase E1 component: Pd630_LPD05298, Pd630_LPD06794, Pd630_LPD07564.
3. [Dihydrolipoyllysine-residue acetyltransferase] S-acetyldihydrolipoyllysine <=> Acetyl-CoA + Enzyme N6-(dihydrolipoyl)lysine. Acetyl-CoA + Enzyme N6-(dihydrolipoyl)lysine <=> CoA + [Dihydrolipoyllysine-residue acetyltransferase] S-acetyldihydrolipoyllysine (R02569, EC 2.3.1.12). Catalysed by pyruvate dehydrogenase E2 component (dihydrolipoyllysine-residue acetyltransferase): Pd630_LPD01805, Pd630_LPD05248.
  Alternative to steps 1-3: Pyruvate => Acetyl-CoA. Pyruvate + CoA + NAD+ <=> Acetyl-CoA + CO2 + NADH + H+ (R00209, EC 1.2.1.104). Catalysed by pyruvate dehydrogenase E1 component: Pd630_LPD05298, Pd630_LPD06794, Pd630_LPD07564; dihydrolipoyl dehydrogenase: Pd630_LPD01804, Pd630_LPD06320, Pd630_LPD07161, Pd630_LPD07578, Pd630_LPD07696, Pd630_LPD16176; pyruvate dehydrogenase E2 component (dihydrolipoyllysine-residue acetyltransferase): Pd630_LPD01805, Pd630_LPD05248. Alternatively: 2 Reduced ferredoxin + Acetyl-CoA + CO2 + 2 H+ <=> 2 Oxidized ferredoxin + Pyruvate + CoA (R01196, EC 1.2.7.11). Catalysed by 2-oxoglutarate/2-oxoacid ferredoxin oxidoreductase subunit alpha: Pd630_LPD06586; 2-oxoglutarate/2-oxoacid ferredoxin oxidoreductase subunit beta: Pd630_LPD06585.
4. Enzyme N6-(dihydrolipoyl)lysine <=> Enzyme N6-(lipoyl)lysine. Reaction R07618 (Pd630_LPD01804, Pd630_LPD06320, Pd630_LPD07161, Pd630_LPD07578, Pd630_LPD07696, Pd630_LPD16176), as in step 6 of module M00009.

[Further reactions]
  Oxaloacetate => Phosphoenolpyruvate. GTP + Oxaloacetate <=> GDP + Phosphoenolpyruvate + CO2 (R00431, EC 4.1.1.32). Catalysed by phosphoenolpyruvate carboxykinase (GTP): Pd630_LPD01702.
  Oxaloacetate => Phosphoenolpyruvate. ITP + Oxaloacetate <=> IDP + Phosphoenolpyruvate + CO2 (R00726, EC 4.1.1.32). Catalysed by phosphoenolpyruvate carboxykinase (GTP): Pd630_LPD01702.
  Pyruvate => Oxaloacetate. ATP + Pyruvate + HCO3- <=> ADP + Orthophosphate + Oxaloacetate (R00344, EC 6.4.1.1). Catalysed by pyruvate carboxylase: Pd630_LPD03187.

[Compounds on the reference map, across all species]
Pyruvate; Acetyl-CoA; 2-Oxoglutarate; Oxaloacetate; Succinate; Thiamin diphosphate; Phosphoenolpyruvate; Succinyl-CoA; Fumarate; (S)-Malate; Citrate; Isocitrate; cis-Aconitate; 2-(alpha-Hydroxyethyl)thiamine diphosphate; Oxalosuccinate; 3-Carboxy-1-hydroxypropyl-ThPP; Enzyme N6-(lipoyl)lysine; Enzyme N6-(dihydrolipoyl)lysine; [Dihydrolipoyllysine-residue succinyltransferase] S-succinyldihydrolipoyllysine; [Dihydrolipoyllysine-residue acetyltransferase] S-acetyldihydrolipoyllysine

[Modules complete in this genome]
  Citrate cycle, first carbon oxidation, oxaloacetate => 2-oxoglutarate (M00010)
  Citrate cycle, second carbon oxidation, 2-oxoglutarate => oxaloacetate (M00011)
  Gluconeogenesis, oxaloacetate => fructose-6P (M00003)
  Citrate cycle (TCA cycle, Krebs cycle) (M00009)
  Pyruvate oxidation, pyruvate => acetyl-CoA (M00307)
  Methylcitrate cycle (M00982)

[Related pathways]
  Glycolysis / Gluconeogenesis; Ascorbate and aldarate metabolism; Fatty acid biosynthesis; Fatty acid degradation; Oxidative phosphorylation; Arginine biosynthesis; Alanine, aspartate and glutamate metabolism; Valine, leucine and isoleucine degradation; Tyrosine metabolism; D-Amino acid metabolism; Glyoxylate and dicarboxylate metabolism
